Propanoate degradation in Kribbella qitaiheensis

Class: Organic acid metabolism. Proteins placed by automatic annotation (unreviewed entries).

Member: aconitate hydratase (EC 4.2.1.3). Genes: acnA (F1D05_36780, A0A7G6X878)
  citrate = D-threo-isocitrate [RHEA:10336]
Member: 3-isopropylmalate dehydratase (EC 4.2.1.33). Genes: leuC (F1D05_06600, A0A7G6WUH0)
  (2R,3S)-3-isopropylmalate = (2S)-2-isopropylmalate [RHEA:32287]
